# Fusobacterium hwasookii ChDC F174

Carbohydrate-active enzymes of this genome, by CAZy family (locus or protein name [GenBank protein]).
Taxonomy ID: 1307442
Lineage: cellular organisms; Bacteria; Fusobacteriati; Fusobacteriota; Fusobacteriia; Fusobacteriales; Fusobacteriaceae; Fusobacterium; Fusobacterium hwasookii
Glycoside Hydrolases (GH) in 6 proteins; GlycosylTransferases (GT) in 28 proteins; Carbohydrate Esterases (CE) in 3 proteins; Carbohydrate-Binding Modules (CBM) in 3 proteins

GH32
  RN87_09490 [ALQ40753.1]
GH73
  RN87_00490 [ALQ39078.1]
GH77
  RN87_07555 [ALQ40388.1]
GH191
  RN87_05510 [ALQ41160.1]
GT1
  RN87_00295 [ALQ39039.1]
GT2
  RN87_00285 [ALQ39037.1]
  RN87_09550 [ALQ40764.1]
  RN87_05690 [ALQ40020.1]
  RN87_08475 [ALQ40563.1]
GT4
  RN87_00940 [ALQ39165.1]
  RN87_00950 [ALQ39167.1]
  RN87_09530 [ALQ40760.1]
  RN87_09525 [ALQ40759.1]
GT4+CE4
  RN87_09990 [ALQ40847.1]
GT5
  RN87_07530 [ALQ40383.1]
GT9
  RN87_05700 [ALQ40022.1]
  RN87_07850 [ALQ40444.1]
  RN87_05710 [ALQ40024.1]
  RN87_05695 [ALQ40021.1]
  RN87_09555 [ALQ40765.1]
GT19
  RN87_05985 [ALQ40079.1]
GT28
  RN87_04500 [ALQ39802.1]
GT30
  RN87_00570 [ALQ39094.1]
GT35
  RN87_07550 [ALQ40387.1]
GT51
  RN87_05890 [ALQ40060.1]
  RN87_05615 [ALQ40005.1]
GT56
  RN87_00930 [ALQ39163.1]
GT101
  RN87_09560 [ALQ40766.1]
GT104
  RN87_06485 [ALQ40178.1]
GT119
  RN87_08065 [ALQ40486.1]
  RN87_01915 [ALQ39350.1]
GT121
  RN87_09520 [ALQ40758.1]
CE9
  RN87_08855 [ALQ40634.1]
CE11
  RN87_05965 [ALQ40075.1]
CBM48+GH13
  RN87_07545 [ALQ40386.1]
  RN87_07255 [ALQ40330.1]
CBM50+CBM50
  RN87_05415 [ALQ39966.1]